A KEGG organism pathway
Organism: Phaeoacremonium minimum (Eukaryotes > Fungi > Ascomycetes > Sordariomycetes)
Derived from the reference map by orthology, which does not show that the pathway is active here.

Genes:
  UCRPA7_4282: putative h k atpase alpha protein [K01539; EC 7.2.2.13]
  UCRPA7_8601: putative myosin type ii heavy chain protein [K10352]
  UCRPA7_2690: putative f-actin-capping protein subunit alpha protein [K10364]
  UCRPA7_6495: putative f-actin-capping protein subunit beta protein [K10365]
  UCRPA7_6595: putative enolase protein [K01689; EC 4.2.1.11]
  UCRPA7_6542: putative amp deaminase protein [K01490; EC 3.5.4.6]

The pathway described above: Cytoskeleton in muscle cells - Phaeoacremonium minimum
KEGG pathway tmn04820
Class: Cellular Processes > Cell motility
